One subsystem of EMBL GEMs Paraburkholderia caballeronis TNe 841, a genome-scale metabolic model of Paraburkholderia caballeronis TNe 841: 3 reactions and 2 genes.
The model file names no subsystems; reactions are grouped by the subsystem or pathway that their identifiers have in BiGG, VMH, KEGG or MetaCyc, so a group may be only a fragment of its pathway.

1. Dehydrogluconokinase, EC 2.7.1.13
   ATP + 2 H+ + 2-Dehydro-D-gluconate → ADP + 6-Phospho-2-dehydro-D-gluconate  (cytosol)
   Genes: WP_090544084.1

2. Phosphogluconate 2 dehydrogenase, EC 1.1.1.43
   Nicotinamide adenine dinucleotide phosphate - reduced + 6-Phospho-2-dehydro-D-gluconate ⇌ 6-Phospho-D-gluconate + 2 H+ + Nicotinamide adenine dinucleotide phosphate  (cytosol)
   Genes: WP_090544088.1

3. GADktpp, EC 1.1.99.3
   Flavin adenine dinucleotide oxidized [cytosol] + D-Gluconate [periplasm] ⇌ Flavin adenine dinucleotide reduced [cytosol] + 2-Dehydro-D-gluconate [periplasm]

Genes: WP_090544084.1, WP_090544088.1

Subsystem: Glycolysis